Peptidyl-diphthamide biosynthesis in Ancylostoma caninum

Class: Protein modification. Proteins placed by automatic annotation (unreviewed entries).

Member: diphthine--ammonia ligase (EC 6.3.1.14). Genes: ANCCAN_28406 (A0A368F4E8), ANCCAN_19196 (A0A368FU09), ANCCAN_19197 (A0A368FVF0)
  diphthine-[translation elongation factor 2] + NH4(+) + ATP = diphthamide-[translation elongation factor 2] + AMP + diphosphate + H(+) [RHEA:19753]
Member: 2-(3-amino-3-carboxypropyl)histidine synthase (EC 2.5.1.108). Genes: ANCCAN_16605 (A0A368FZ58)
  L-histidyl-[translation elongation factor 2] + S-adenosyl-L-methionine = 2-[(3S)-amino-3-carboxypropyl]-L-histidyl-[translation elongation factor 2] + S-methyl-5'-thioadenosine + H(+) [RHEA:36783]
Member: diphthine methyl ester synthase (EC 2.1.1.314). Genes: ANCCAN_15307 (A0A368G733), ANCCAN_14085 (A0A368G8F9)
  2-[(3S)-amino-3-carboxypropyl]-L-histidyl-[translation elongation factor 2] + 4 S-adenosyl-L-methionine = diphthine methyl ester-[translation elongation factor 2] + 4 S-adenosyl-L-homocysteine + 3 H(+) [RHEA:42652]
Other members. Genes: ANCCAN_07312 (A0A368GQN0)
